EMBL GEMs Yangia pacifica DSM 26894: NAD Metabolism
Organism: Yangia pacifica DSM 26894
5 reactions and 4 genes.
The model file names no subsystems; reactions are grouped by the subsystem or pathway that their identifiers have in BiGG, VMH, KEGG or MetaCyc, so a group may be only a fragment of its pathway.

- ATP + Deamino-NAD+ + L-Glutamine + H2O -> AMP + L-Glutamate + H+ + Nicotinamide adenine dinucleotide + Diphosphate in the cytosol. Nicotinate-mononucleotide adenylyltransferase (EC 6.3.5.1), encoded by WP_092427636.1.
- H2O + NMN -> Phosphate + N Ribosylnicotinamide C11H15N2O5 in the cytosol. Nicotinamide ribonucleotide phosphohydrolase (EC 3.1.3.5), encoded by WP_092420099.1 or WP_092424987.1.
- Phosphate + N Ribosylnicotinamide C11H15N2O5 <-> H+ + Nicotinamide + Alpha-D-Ribose 1-phosphate in the cytosol. Purine nucleoside phosphorylase (EC 2.4.2.1), encoded by WP_092425019.1.
- ATP + Nicotinate D-ribonucleoside -> ADP + H+ + Nicotinate D-ribonucleotide in the cytosol. Nicotinate D-ribonucleotide synthase (ATP) (EC 2.7.1.173), encoded by WP_092420099.1 or WP_092424987.1.
- H2O + Nicotinate D-ribonucleotide -> Phosphate + Nicotinate D-ribonucleoside in the cytosol. 5'-nucleotidase (EC 3.1.3.5), no gene assigned.